Organism: Lolium perenne
Source: MapMan bin assignment (PLAZA 5.0)

Genes assigned to this bin (1):
- V3.Lp_chr4_0G23122

MapMan bin: Secondary metabolism > terpenoids > mevalonate pathway > phosphomevalonate kinase
Identifier: 9.1.1.5
Parent bin: Secondary metabolism > terpenoids > mevalonate pathway
